A KEGG organism pathway
Organism: Selenomonas sp. oral taxon 920 (Prokaryotes > Bacteria > other Bacillota > Selenomonas)
Projected from a reference pathway through KEGG orthologs, so not all of it need apply to this organism.

Reactions
Benzoyl phosphate => Benzoate. Benzoyl phosphate + H2O <=> Benzoate + Orthophosphate (R01421, EC 3.6.1.7). Catalysed by acylphosphatase: BCS37_07065.
Phenol => 4-Hydroxybenzoate. 4-Hydroxybenzoate <=> Phenol + CO2 (R01238, EC 4.1.1.61). Catalysed by flavin prenyltransferase: BCS37_01785.

This pathway is Aminobenzoate degradation - Selenomonas sp. oral taxon 920.
KEGG pathway selt00627
Class: Metabolism > Xenobiotics biodegradation and metabolism
